One subsystem of Gut microbiome atlas model msp_0472, a genome-scale metabolic model of unclassified Clostridiales Family XIII. Incertae Sedis (metagenomic species pangenome msp_0472): 3 reactions.
The model file names no subsystems; reactions are grouped by the subsystem or pathway that their identifiers have in BiGG, VMH, KEGG or MetaCyc, so a group may be only a fragment of its pathway.

reaction | equation | compartment | EC | gene rule | PMID
L-Glutamate racemase | L-Glutamate <=> D-Glutamate | cytosol | 5.1.1.3 | - | -
UDP-N-acetylmuramoyl-L-alanine:D-glutamate ligase(ADP-forming) | ATP + D-Glutamate + UDP-N-acetylmuramoyl-L-alanine => ADP + Phosphate + H+ + UDP-N-acetylmuramoyl-L-alanyl-D-glutamate | cytosol | 6.3.2.9 | - | -
UDP-N-acetylmuramate:L-alanine ligase (ADP-forming) | ATP + L-Alanine + UDP-MurNAc => ADP + Phosphate + H+ + UDP-N-acetylmuramoyl-L-alanine | cytosol | 6.3.2.8 | - | -

Subsystem: D-Glutamine and D-glutamate metabolism